Organism: Paracoccus aestuariivivens. Proteins placed by automatic annotation (unreviewed entries).

Sub-pathway: L-threonine from L-aspartate
Step 1 of 5: aspartate kinase (EC 2.7.2.4). Genes: GL286_00970 (A0A6L6J4Y0)
  L-aspartate + ATP = 4-phospho-L-aspartate + ADP [RHEA:23776]
Step 2 of 5: aspartate-semialdehyde dehydrogenase (EC 1.2.1.11). Genes: asd (GL286_10850, A0A6L6J8C2)
  L-aspartate 4-semialdehyde + phosphate + NADP(+) = 4-phospho-L-aspartate + NADPH + H(+) [RHEA:24284]

Not placed at a step:
Other members. Genes: GL286_06890 (A0A6L6J788)

Pathway: L-threonine biosynthesis (amino-acid biosynthesis) in Paracoccus aestuariivivens.
